Organism: Triticum aestivum
Source: MapMan bin assignment (PLAZA 5.0)

Genes assigned to this bin (6):
LOC100415864, LOC100415883, LOC123131911, LOC123135905, LOC123155757, LOC123163916

MapMan bin: Lipid metabolism > glycerolipid biosynthesis > phosphatidylethanolamine > CDP-ethanolamine pathway > aminoalcohol phosphotransferase
Identifier: 5.2.4.1.4
Parent bin: Lipid metabolism > glycerolipid biosynthesis > phosphatidylethanolamine > CDP-ethanolamine pathway
